A KEGG organism pathway
Organism: Strongylocentrotus purpuratus (purple sea urchin) (Eukaryotes > Animals > other Deuterostomes > Echinoderms)
The steps and any description are KEGG's general ones. This genome's genes are matched to them by orthology.

Reaction sequence 1:
(1) L-Glutamate => 4-Aminobutanoate. L-Glutamate <=> 4-Aminobutanoate + CO2 (R00261, EC 4.1.1.15). Catalysed by glutamate decarboxylase: 579659.
(2) 4-Aminobutanoate <=> Succinate semialdehyde. 4-Aminobutanoate + 2-Oxoglutarate <=> Succinate semialdehyde + L-Glutamate (R01648, EC 2.6.1.19). Catalysed by 4-aminobutyrate aminotransferase / (S)-3-amino-2-methylpropionate transaminase: abat (577656).
(3) Succinate semialdehyde => Succinate. Succinate semialdehyde + NAD+ + H2O <=> Succinate + NADH + H+ (R00713, EC 1.2.1.24). Catalysed by succinate-semialdehyde dehydrogenase: 115919140, 115929154, 584281, 588907.

Reaction sequence 2 (genes listed for only part of it):
(1) Acetyl-CoA <=> Acetoacetyl-CoA. 2 Acetyl-CoA <=> CoA + Acetoacetyl-CoA (R00238, EC 2.3.1.9). Catalysed by acetyl-CoA C-acetyltransferase: 115927929, 115928354, 579089, acat1 (584928), 763037.
(2) Acetoacetyl-CoA + Acetyl-CoA => (S)-3-Hydroxy-3-methylglutaryl-CoA. (S)-3-Hydroxy-3-methylglutaryl-CoA + CoA <=> Acetyl-CoA + H2O + Acetoacetyl-CoA (R01978, EC 2.3.3.10). Catalysed by hydroxymethylglutaryl-CoA synthase: hmgcs1 (578259).
(3) (S)-3-Hydroxy-3-methylglutaryl-CoA => Acetoacetate + Acetyl-CoA. (S)-3-Hydroxy-3-methylglutaryl-CoA <=> Acetyl-CoA + Acetoacetate (R01360, EC 4.1.3.4). Catalysed by hydroxymethylglutaryl-CoA lyase: 756856.
(4) Acetoacetate <=> (R)-3-Hydroxybutanoate. (R)-3-Hydroxybutanoate + NAD+ <=> Acetoacetate + NADH + H+ (R01361, EC 1.1.1.30). Catalysed by 3-hydroxybutyrate dehydrogenase: 115928323, 590976.
(5) From the product of step 3: Acetoacetate => Acetone. Reaction R01366. No gene is listed for this step.

Further reactions:
Acetoacetate <=> Acetoacetyl-CoA. Succinyl-CoA + Acetoacetate <=> Succinate + Acetoacetyl-CoA (R00410, EC 2.8.3.5). Catalysed by 3-oxoacid CoA-transferase: 115918988, 589818.
Acetoacetate => Acetoacetyl-CoA. ATP + Acetoacetate + CoA <=> AMP + Diphosphate + Acetoacetyl-CoA (R01357, EC 6.2.1.16). Catalysed by acetoacetyl-CoA synthetase: aacs (590598).
Butanoyl-CoA => Crotonoyl-CoA. Butanoyl-CoA + FAD <=> FADH2 + Crotonoyl-CoA (R01175, EC 1.3.8.1). Catalysed by butyryl-CoA dehydrogenase: acads (579817).
Butanoic acid => Butanoyl-CoA. ATP + Butanoic acid + CoA <=> AMP + Diphosphate + Butanoyl-CoA (R01176, EC 6.2.1.2). Catalysed by medium-chain acyl-CoA synthetase: 100891254, 100891330, 752623.
Crotonoyl-CoA <=> (S)-3-Hydroxybutanoyl-CoA. (S)-3-Hydroxybutanoyl-CoA <=> Crotonoyl-CoA + H2O (R03026, EC 4.2.1.17). Catalysed by enoyl-CoA hydratase: echs1 (575690); enoyl-CoA hydratase / 3-hydroxyacyl-CoA dehydrogenase / 3,2-trans-enoyl-CoA isomerase: 588204, 753669; enoyl-CoA hydratase / long-chain 3-hydroxyacyl-CoA dehydrogenase: hadha (585357).
(S)-3-Hydroxybutanoyl-CoA <=> Acetoacetyl-CoA. (S)-3-Hydroxybutanoyl-CoA + NAD+ <=> Acetoacetyl-CoA + NADH + H+ (R01975, EC 1.1.1.35). Catalysed by 3-hydroxyacyl-CoA dehydrogenase: hadh (582126); enoyl-CoA hydratase / 3-hydroxyacyl-CoA dehydrogenase / 3,2-trans-enoyl-CoA isomerase: 588204, 753669.
2-Oxoglutarate => 2-Hydroxyglutarate. 2-Hydroxyglutarate + FAD <=> 2-Oxoglutarate + FADH2 (R03534, EC 1.1.99.2). Catalysed by 2-hydroxyglutarate dehydrogenase: l2hgdh (578357).

Compounds on the reference map, across all species:
Pyruvate; Acetyl-CoA; L-Glutamate; 2-Oxoglutarate; Succinate; Succinyl-CoA; Fumarate; Methanol; Butanoyl-CoA; Acetoacetate; Acetone; Succinate semialdehyde; Butanoic acid; Acetoacetyl-CoA; 4-Aminobutanoate; (S)-3-Hydroxy-3-methylglutaryl-CoA; (R)-Malate; Diacetyl; (R)-Acetoin; Crotonoyl-CoA; 4-Hydroxybutanoic acid; (R)-3-Hydroxybutanoate; (S)-3-Hydroxybutanoyl-CoA; Maleic acid; Butanal; (S)-Acetoin; Propan-2-ol; Vinylacetyl-CoA; Glutaconyl-1-CoA; Butanoylphosphate; 2-Hydroxyglutarate; (R,R)-Butane-2,3-diol; (S,S)-Butane-2,3-diol; 2-Hydroxyglutaryl-CoA; (R)-3-Hydroxybutanoyl-CoA; (R)-3-((R)-3-Hydroxybutanoyloxy)butanoate; (S)-2-Acetolactate; 1-Butanol; Poly-beta-hydroxybutyrate; 3-Butynoate; 3-Butyn-1-al; 3-Butyn-1-ol; 4-Hydroxybutyryl-CoA; Methyl acetate; meso-2,3-Butanediol; Propane; Butane

Name of this pathway: Butanoate metabolism - Strongylocentrotus purpuratus (purple sea urchin)
KEGG pathway spu00650
Class: Metabolism > Carbohydrate metabolism

Modules complete in this genome:
GABA (gamma-Aminobutyrate) shunt (M00027)

Related pathways:
Glycolysis / Gluconeogenesis; Citrate cycle (TCA cycle); Alanine, aspartate and glutamate metabolism; Arginine and proline metabolism; Pyruvate metabolism; Vitamin B6 metabolism
